Organism: Erysiphe pulchra. Proteins placed by automatic annotation (unreviewed entries).

Sub-pathway: (S)-malate from isocitrate
Step 2 of 2: malate synthase (EC 2.3.3.9). Genes: EPUL_005299 (A0A2S4PS63)
  glyoxylate + acetyl-CoA + H2O = (S)-malate + CoA + H(+) [RHEA:18181]

Pathway: glyoxylate cycle (carbohydrate metabolism) in Erysiphe pulchra.
